Protein homeostasis > autophagy
Quercus lobata, MapMan bin assignment (PLAZA 5.0)

Identifier: 19.3
Parent bin: Protein homeostasis
Child terms with annotated genes: Protein homeostasis > autophagy > initiation complex (6); Protein homeostasis > autophagy > nucleation complexes (5); Protein homeostasis > autophagy > phagophore expansion (42)

Protein homeostasis > autophagy > initiation complex (6):
LOC115955604 LOC115995119 ATG13 LOC115977295 LOC115952750 QL06p043337

Protein homeostasis > autophagy > nucleation complexes (5):
- LOC115971459 (uncharacterized LOC115971459)
- QL06p015938
- QL06p025411
- VPS15 (protein kinase family protein / WD-40 repeat family protein)
- VPS34 (vacuolar protein sorting 34)

Protein homeostasis > autophagy > phagophore expansion (42):
- LOC115963581 (Transducin/WD40 repeat-like superfamily protein)
- LOC115987209 (autophagy-related protein 3)
- QL06p013856
- LOC115981757 (UBX domain-containing protein)
- LOC115979978 (autophagy-related protein 18a-like)
- QL05p030518
- APG9 (autophagy 9 (APG9))
- QL04p075322
- LOC115971582 (plant UBX domain-containing protein 8-like)
- LOC115969859 (autophagy-related protein 8i-like)
- QL04p038882
- LOC115991569 (cysteine protease ATG4-like)
- ATG8F (Ubiquitin-like superfamily protein)
- QL05p007703
- ATATG18A (Transducin/WD40 repeat-like superfamily protein)
- LOC115955775 (uncharacterized LOC115955775)
- QL02p094584
- QL08p033000
- QL04p075308
- LOC115957354 (uncharacterized LOC115957354)
- QL04p053608
- QL03p003637
- QL04p075364
- LOC115958223 (UBX domain-containing protein)
- LOC115975091 (autophagy-related protein 3-like)
- ATG10 (autophagocytosis-associated family protein)
- LOC115989395 (uncharacterized LOC115989395)
- LOC115955563 (autophagy-related protein 18f-like)
- LOC115993084 (autophagy-related protein 8C-like)
- QL07p008208
- LOC115982172 (plant UBX domain-containing protein 7-like)
- ATG18C (autophagy-like protein)
- LOC115958133 (autophagy-like protein)
- LOC115983586 (autophagy protein 5-like)
- QL04p043726
- QL05p046535
- LOC115968730 (autophagy 2)
- NBR1 (ubiquitin-associated (UBA)/TS-N domain-containing protein / octicosapeptide/Phox/Bemp1 (PB1) domain-containing protein)
- QL93p1872_0023
- APG5 (autophagy protein Apg5 family)
- QL12p023119
- LOC115955652 (autophagy-related protein 18f-like)
